Aromatic amino acid biosynthesis in Porphyrobacter LM 6

Genome GCF_001720465.1 (Alphaproteobacteria); 17 of 23 orthologous groups present.

- AroG2, 3-deoxy-D-arabino-heptulosonate 7-phosphate (DAHP) synthase (COG3200; EC 2.5.1.54): BG023_RS11615 (WP_069311287.1, 461 aa)
- AroB, 3-dehydroquinate synthetase (COG0337; EC 4.2.3.4): BG023_RS08410 (WP_069310051.1, 372 aa)
- AroQ, 3-dehydroquinate dehydratase (COG0757; EC 4.2.1.10): BG023_RS07540 (WP_069309917.1, 146 aa)
- AroE, Shikimate 5-dehydrogenase (COG0169; EC 1.1.1.25): BG023_RS02105 (WP_069308989.1, 285 aa)
- AroK, Shikimate kinase (COG0703; EC 2.7.1.71): BG023_RS08415 (WP_069310052.1, 188 aa)
- AroA, 5-enolpyruvylshikimate-3-phosphate synthase (COG0128; EC 2.5.1.19): BG023_RS10745 (WP_069311268.1, 439 aa)
- AroC, Chorismate synthase (COG0082; EC 4.2.3.5): BG023_RS03910 (WP_069309304.1, 356 aa)
- PheA, Chorismate mutase (COG1605; EC 5.4.99.5): BG023_RS07650 (WP_069309933.1, 102 aa), BG023_RS09090 (WP_069310156.1, 103 aa)
- PheA2, Prephenate dehydratase (COG0077; EC 4.2.1.51): BG023_RS04050 (WP_069309328.1, 301 aa)
- TyrA, Prephenate dehydrogenase (COG0287; EC 1.3.1.12): BG023_RS03530 (WP_069309240.1, 302 aa)
- TrpE, Anthranilate/para-aminobenzoate synthases component I (COG0147): BG023_RS02990 (WP_069309147.1, 604 aa), BG023_RS09845 (WP_069311251.1, 501 aa)
- PabA, Anthranilate/para-aminobenzoate synthase component II (glutamine amidotransferase) (COG0512): BG023_RS09855 (WP_069310294.1, 203 aa)
- TrpD, Anthranilate phosphoribosyltransferase glycosyltransferase domain (COG0547; EC 2.4.2.18): BG023_RS09860 (WP_069310295.1, 330 aa)
- TrpF, Phosphoribosylanthranilate isomerase (COG0135; EC 5.3.1.24): BG023_RS10855 (WP_069310469.1, 209 aa)
- TrpC, Indole-3-glycerol phosphate synthase (COG0134; EC 4.1.1.48): BG023_RS09865 (WP_069311252.1, 266 aa)
- TrpA, Tryptophan synthase alpha chain (COG0159; EC 4.2.1.20): BG023_RS10870 (WP_069310472.1, 261 aa)
- TrpB, Tryptophan synthase beta chain (COG0133; EC 4.2.1.20): BG023_RS10860 (WP_069310470.1, 404 aa)
Not found in this genome: AroGA (COG2876), AroG1 (COG0722), AroD (COG0710), AroK2 (COG1685), AroH (COG4401), TrpB2 (COG1350)
